L-methionine biosynthesis via de novo pathway in Methanofollis tationis

Class: Amino-acid biosynthesis. Proteins placed by automatic annotation (unreviewed entries).

Sub-pathway: L-homoserine from L-aspartate
Step 1 of 3: aspartate kinase (EC 2.7.2.4). Genes: HWN36_07785 (A0A7K4HQ69)
  L-aspartate + ATP = 4-phospho-L-aspartate + ADP [RHEA:23776]

Not placed at a step:
Other members. Genes: asd (HWN36_01900, A0A7K4HLF9), HWN36_03140 (A0A7K4HN98)
